# Lipid metabolism > glycerolipid metabolism > phosphatidate biosynthesis

Organism: Cucumis sativus
Source: MapMan bin assignment (MapMan store resource 536)

Lipid metabolism > glycerolipid metabolism > phosphatidate biosynthesis > plastidial phosphatidate biosynthesis (4):
csav3_2g008470 csav3_3g048840 csav3_4g030910 csav3_5g011040

Lipid metabolism > glycerolipid metabolism > phosphatidate biosynthesis > endoplasmic reticulum phosphatidate biosynthesis (11):
csav3_1g042840 csav3_2g028420 csav3_3g034040 csav3_3g039170 csav3_3g041840 csav3_4g027640 csav3_5g008230 csav3_5g024850 csav3_6g000600 csav3_7g001740 csav3_7g023230

Lipid metabolism > glycerolipid metabolism > phosphatidate biosynthesis > mitochondrial lysophosphatidate biosynthesis (2):
csav3_6g038110, csav3_7g030150

Lipid metabolism > glycerolipid metabolism > phosphatidate biosynthesis > diacylglycerol kinase (5):
csav3_1g029550 csav3_6g012360 csav3_2g008260 csav3_1g005880 csav3_3g005860

Lipid metabolism > glycerolipid metabolism > phosphatidate biosynthesis > lyso-glycerophospholipid acyltransferase (2):
- csav3_3g000060
- csav3_ung147150

Identifier: 5.2.1
Parent bin: Lipid metabolism > glycerolipid metabolism
Child terms with annotated genes: Lipid metabolism > glycerolipid metabolism > phosphatidate biosynthesis > plastidial phosphatidate biosynthesis (4); Lipid metabolism > glycerolipid metabolism > phosphatidate biosynthesis > endoplasmic reticulum phosphatidate biosynthesis (11); Lipid metabolism > glycerolipid metabolism > phosphatidate biosynthesis > mitochondrial lysophosphatidate biosynthesis (2); Lipid metabolism > glycerolipid metabolism > phosphatidate biosynthesis > diacylglycerol kinase (5); Lipid metabolism > glycerolipid metabolism > phosphatidate biosynthesis > lyso-glycerophospholipid acyltransferase (2)
